Fatty Acid Metabolism in Ornithinibacillus scapharcae TW25
Subsystem of EMBL GEMs Ornithinibacillus scapharcae TW25, a genome-scale metabolic model of Ornithinibacillus scapharcae TW25. It holds 3 reactions.
The model file names no subsystems; reactions are grouped by the subsystem or pathway that their identifiers have in BiGG, VMH, KEGG or MetaCyc, so a group may be only a fragment of its pathway.

reaction | equation | compartment | EC | gene rule | PMID
FAS180: Fatty acid synthase  n C180 | 3 H+ + Hexadecanoate (n-C16:0) + Malonyl-CoA + 2 NADPH -> CO2 + CoA + H2O + 2 NADP+ + Octadecanoate (n-C18:0) | cytosol | 2.3.1.85 | - | -
FAS200 | 3 H+ + Malonyl-CoA + 2 NADPH + Octadecanoate (n-C18:0) -> CO2 + CoA + H2O + 2 NADP+ + Arachidic acid | cytosol | - | - | -
PLCD | H2O + Phosphatidyl 1D myo inositol -> 1,2-Diacyl-sn-glycerol (dihexadecanoyl, n-C16:0) + H+ + 1D-myo-Inositol 1-phosphate | cytosol | - | - | -